TFAP2 (AP-2) family regulates transcription of cell cycle factors

Organism: Mus musculus
Source: Reactome R-MMU-8866911; GO: regulation of transcription by RNA polymerase II (GO:0006357)

Inferred computationally, by protein orthology, from the curated human pathway; names of forms and residue numbers follow that pathway's proteins.

Part of: Transcriptional regulation by the AP-2 (TFAP2) family of transcription factors

Evidence (PubMed): 22371483, 21084835, 19798054, 8988173

Steps:

1. TFAP2C homodimer binds MYC and KDM5B
Equation: TFAP2C homodimer + Kdm5b + MYC → TFAP2C homodimer:MYC:KDM5B
Compartment: nucleoplasm
Where:
  TFAP2C homodimer = complex of 2 TFAP2C
  TFAP2C homodimer:MYC:KDM5B = complex of Kdm5b, TFAP2C homodimer, MYC
Evidence (PubMed): 22371483
Follows, from another pathway: AP-2 (TFAP2) transcription factors form homo- and heterodimers (in Activation of the TFAP2 (AP-2) family of transcription factors)

Members (3): Kdm5b, Myc, Tfap2c